Pathway: Fat digestion and absorption - Crocuta crocuta (spotted hyena)
KEGG pathway ccru04975
Organism: Crocuta crocuta (spotted hyena) (Eukaryotes > Animals > Mammals > Carnivora)
The steps and any description are KEGG's general ones. This genome's genes are matched to them by orthology.
Only part of this genome's gene assignments is listed here.
Class: Organismal Systems > Digestive system

[Genes]
ACAT2 (144224237): acetyl-CoA C-acetyltransferase [K00626; EC 2.3.1.9]
ACAT1 (144242469): acetyl-CoA C-acetyltransferase [K00626; EC 2.3.1.9]
PLA2G3 (144229469): secretory phospholipase A2 [K01047; EC 3.1.1.4]
PLA2G1B (144233135): secretory phospholipase A2 [K01047; EC 3.1.1.4]
144239319: secretory phospholipase A2 [K01047; EC 3.1.1.4]
PLA2G2F (144241062): secretory phospholipase A2 [K01047; EC 3.1.1.4]
144241106: secretory phospholipase A2 [K01047; EC 3.1.1.4]
PLA2G2C (144241274): secretory phospholipase A2 [K01047; EC 3.1.1.4]
144241314: secretory phospholipase A2 [K01047; EC 3.1.1.4]
144241317: secretory phospholipase A2 [K01047; EC 3.1.1.4]
PLA2G12A (144243422): secretory phospholipase A2 [K01047; EC 3.1.1.4]
PLA2G12B (144243517): secretory phospholipase A2 [K01047; EC 3.1.1.4]
PLPP2 (144228732): phospholipid phosphatase [K01080; EC 3.1.3.4, 3.1.3.113, 3.1.3.114, 3.1.3.115]
PLPP3 (144228846): phospholipid phosphatase [K01080; EC 3.1.3.4, 3.1.3.113, 3.1.3.114, 3.1.3.115]
PLPP1 (144239022): phospholipid phosphatase [K01080; EC 3.1.3.4, 3.1.3.113, 3.1.3.114, 3.1.3.115]
ABCA1 (144236213): ATP-binding cassette, subfamily A (ABC1), member 1 [K05641]
ABCG5 (144219236): ATP-binding cassette, subfamily G (WHITE), member 5 (sterolin 1) [K05683]
ABCG8 (144219238): ATP-binding cassette, subfamily G (WHITE), member 8 (sterolin 2) [K05684]
CD36 (144218588): CD36 antigen [K06259]
SLC27A4 (144234938): solute carrier family 27 (fatty acid transporter), member 1/4 [K08745; EC 6.2.1.-]
SLC27A1 (144242195): solute carrier family 27 (fatty acid transporter), member 1/4 [K08745; EC 6.2.1.-]
APOA1 (144242561): apolipoprotein A-I [K08757]
APOA4 (144242633): apolipoprotein A-IV [K08760]
144243153: apolipoprotein A-IV [K08760]
DGAT1 (144226661): diacylglycerol O-acyltransferase 1 [K11155; EC 2.3.1.20, 2.3.1.75, 2.3.1.76]
DGAT2 (144241735): diacylglycerol O-acyltransferase 2 [K11160; EC 2.3.1.20, 2.3.1.75]
CEL (144235070): bile salt-stimulated lipase [K12298; EC 3.1.1.3, 3.1.1.13]
SCARB1 (144218165): scavenger receptor class B, member 1 [K13885]
PNLIP (144244235): pancreatic triacylglycerol lipase [K14073; EC 3.1.1.3]
PNLIPRP1 (144244243): pancreatic lipase-related protein 1 [K14074; EC 3.1.1.3]
144244239: pancreatic lipase-related protein 2 [K14075; EC 3.1.1.3]
GOT2 (144220915): aspartate aminotransferase, mitochondrial [K14455; EC 2.6.1.1]
MOGAT2 (144241742): 2-acylglycerol O-acyltransferase 2 [K14457; EC 2.3.1.22]
CLPS (144224032): colipase [K14460]
APOB (144220733): apolipoprotein B [K14462]
